MapMan bin: Secondary metabolism > phenolics > flavonoid biosynthesis > isoflavonoids
Species: Arabidopsis thaliana
Database: MapMan bin assignment (MapMan store resource 532)
Identifier: 9.2.2.9
Parent bin: Secondary metabolism > phenolics > flavonoid biosynthesis
Child terms with annotated genes: Secondary metabolism > phenolics > flavonoid biosynthesis > isoflavonoids > isoflavone synthase (1)

Secondary metabolism > phenolics > flavonoid biosynthesis > isoflavonoids > isoflavone synthase (1):
CYP93D1
